L-isoleucine biosynthesis in Alicyclobacillus acidocaldarius subsp. acidocaldarius DSM 446

Class: Amino-acid biosynthesis. Proteins placed by automatic annotation (unreviewed entries).

Sub-pathway: 2-oxobutanoate from L-threonine
Step 1 of 1: threonine ammonia-lyase (EC 4.3.1.19). Genes: Aaci_0801 (C8WU81)
  L-threonine = 2-oxobutanoate + NH4(+) [RHEA:22108]

Sub-pathway: 2-oxobutanoate from pyruvate
Step 1 of 3: (R)-citramalate synthase (EC 2.3.3.21). Genes: Aaci_0849 (C8WUC8)
  pyruvate + acetyl-CoA + H2O = (3R)-citramalate + CoA + H(+) [RHEA:19045]

Sub-pathway: L-isoleucine from 2-oxobutanoate
Step 1 of 4: acetolactate synthase (EC 2.2.1.6). Genes: Aaci_2228 (C8WR68), Aaci_2229 (C8WR69)
  2 pyruvate + H(+) = (2S)-2-acetolactate + CO2 [RHEA:25249]
Step 3 of 4: dihydroxy-acid dehydratase (EC 4.2.1.9). Genes: ilvD (Aaci_2230, C8WR70)
  (2R,3R)-2,3-dihydroxy-3-methylpentanoate = (S)-3-methyl-2-oxopentanoate + H2O [RHEA:27694]
  (2R)-2,3-dihydroxy-3-methylbutanoate = 3-methyl-2-oxobutanoate + H2O [RHEA:24809]
Step 4 of 4: branched-chain-amino-acid transaminase (EC 2.6.1.42). Genes: ilvE (Aaci_2232, C8WR72)
  L-leucine + 2-oxoglutarate = 4-methyl-2-oxopentanoate + L-glutamate [RHEA:18321]
  L-valine + 2-oxoglutarate = 3-methyl-2-oxobutanoate + L-glutamate [RHEA:24813]
  L-isoleucine + 2-oxoglutarate = (S)-3-methyl-2-oxopentanoate + L-glutamate [RHEA:24801]
